# Multi-process regulation > Programmed Cell Death (PCD) system > PCD suppressor (BI-1)

Organism: Davidia involucrata
Source: MapMan bin assignment (PLAZA 5.0)

Genes assigned to this bin (1):
- Dinv28867

Identifier: 27.2.3
Parent bin: Multi-process regulation > Programmed Cell Death (PCD) system
